NAD(+) biosynthesis in Methanosarcina siciliae T4/M

Class: Cofactor biosynthesis. Proteins placed by automatic annotation (unreviewed entries).

Sub-pathway: NAD(+) from deamido-NAD(+) (ammonia route)
Step 1 of 1: NAD(+) synthase (EC 6.3.1.5). Genes: nadE (MSSIT_1092, A0A0E3L831), MSSIT_3119 (A0A0E3P7I5)
  deamido-NAD(+) + NH4(+) + ATP = AMP + diphosphate + NAD(+) + H(+) [RHEA:21188]

Sub-pathway: NAD(+) from nicotinamide D-ribonucleotide
Step 1 of 1: nicotinamide-nucleotide adenylyltransferase (EC 2.7.7.1). Genes: MSSIT_3140 (A0A0E3P9R1)
  beta-nicotinamide D-ribonucleotide + ATP + H(+) = diphosphate + NAD(+) [RHEA:21360]

Sub-pathway: iminoaspartate from L-aspartate (dehydrogenase route)
Step 1 of 1: aspartate dehydrogenase (EC 1.4.1.21). Genes: nadX (MSSIT_0849, A0A0E3P2J1)
  L-aspartate + NADP(+) + H2O = oxaloacetate + NH4(+) + NADPH + H(+) [RHEA:11784]
  L-aspartate + NAD(+) + H2O = oxaloacetate + NH4(+) + NADH + H(+) [RHEA:11788]

Sub-pathway: nicotinate D-ribonucleotide from nicotinate
Step 1 of 1: nicotinate phosphoribosyltransferase (EC 6.3.4.21). Genes: pncB (MSSIT_2519, A0A0E3P663)
  5-phospho-alpha-D-ribose 1-diphosphate + nicotinate + ATP + H2O = nicotinate beta-D-ribonucleotide + ADP + phosphate + diphosphate [RHEA:36163]

Sub-pathway: quinolinate from iminoaspartate
Step 1 of 1: quinolinate synthase (EC 2.5.1.72). Genes: nadA (MSSIT_0850, A0A0E3P2B2), nadA (MSSIT_2341, A0A0E3P5T7)
  iminosuccinate + dihydroxyacetone phosphate = quinolinate + phosphate + 2 H2O + H(+) [RHEA:25888]

Sub-pathway: nicotinate D-ribonucleotide from quinolinate
Step 1 of 1: nicotinate-nucleotide diphosphorylase (carboxylating) (EC 2.4.2.19). Genes: MSSIT_0847 (A0A0E3L7Y2), MSSIT_0275 (A0A0E3P0Y2)
  nicotinate beta-D-ribonucleotide + CO2 + diphosphate = quinolinate + 5-phospho-alpha-D-ribose 1-diphosphate + 2 H(+) [RHEA:12733]
